Organism: Setaria viridis. Proteins placed by automatic annotation (unreviewed entries).

Member: tRNA 4-demethylwyosine synthase (AdoMet-dependent) (EC 4.1.3.44). Genes: SEVIR_9G071366v2 (A0A4U6SV23)
  N(1)-methylguanosine(37) in tRNA(Phe) + pyruvate + S-adenosyl-L-methionine = 4-demethylwyosine(37) in tRNA(Phe) + 5'-deoxyadenosine + L-methionine + CO2 + H2O [RHEA:36347]
Member: tRNA(Phe) 7-[(3-amino-3-carboxypropyl)-4-demethylwyosine(37)-N(4)]-methyltransferase (EC 2.1.1.282); tRNA(Phe) (4-demethylwyosine(37)-C(7)) aminocarboxypropyltransferase (EC 2.5.1.114). Genes: SEVIR_2G341600v2 (A0A4U6W136)
  4-demethyl-7-[(3S)-3-amino-3-carboxypropyl]wyosine(37) in tRNA(Phe) + S-adenosyl-L-methionine = 7-[(3S)-3-amino-3-carboxypropyl]wyosine(37) in tRNA(Phe) + S-adenosyl-L-homocysteine + H(+) [RHEA:36635]
  4-demethylwyosine(37) in tRNA(Phe) + S-adenosyl-L-methionine = 4-demethyl-7-[(3S)-3-amino-3-carboxypropyl]wyosine(37) in tRNA(Phe) + S-methyl-5'-thioadenosine + H(+) [RHEA:36355]

Pathway: wybutosine-tRNA(Phe) biosynthesis (trna modification) in Setaria viridis.
